One subsystem of 16bestgem Fucus serratus MALE, a genome-scale metabolic model of Fucus serratus: 7 reactions and 86 genes.

reaction | equation | compartment | EC | gene rule | PMID
acetyl-CoA C-acetyltransferase | 2 acetyl-CoA <-> acetoacetyl-CoA + CoA | cytosol | - | (F_serratus_M_contig1074_710_1) or (F_serratus_M_contig1809_4988_1 and F_serratus_M_contig2859_9191_1) or (F_serratus_M_contig137_2697_1) or (F_serratus_M_contig72_18412_1) or (F_serratus_M_contig429_13158_1) or (F_serratus_M_contig3321_10672_1) or (F_serratus_M_contig24_7622_1) or (F_serratus_M_contig5570_15851_1 and F_serratus_M_contig6923_18027_1) | -
3-hydroxyacyl-CoA dehydrogenase | (S)-3-hydroxybutanoyl-CoA + NAD+ <-> acetoacetyl-CoA + NADH + H+ | cytosol | - | (F_serratus_M_contig201_6047_1) or (F_serratus_M_contig72_18412_1) or (F_serratus_M_contig429_13158_1) or (F_serratus_M_contig46_13909_1) or (F_serratus_M_contig1257_1915_1) or (F_serratus_M_contig632_17182_1 and F_serratus_M_contig1086_797_1) or (F_serratus_M_contig24_7622_1) or (F_serratus_M_contig251_8015_1) or (F_serratus_M_contig95_20843_1) or (F_serratus_M_contig965_20969_1) | -
(R)-2-Methyl-3-oxopropanoyl-CoA CoA-carbonylmutase | (R)-methylmalonyl-CoA <-> succinyl-CoA | cytosol | - | (F_serratus_M_contig187_5343_1) or (F_serratus_M_contig694_18042_1) or (F_serratus_M_contig170_4532_1) or (F_serratus_M_contig606_16756_1) or (F_serratus_M_contig773_18993_1) or (F_serratus_M_contig607_16771_1) or (F_serratus_M_contig1248_1880_1) or (F_serratus_M_contig544_15613_1) or (F_serratus_M_contig820_19615_1) | -
Propanoyl-CoA:carbon-dioxide ligase (ADP-forming) | ATP + propanoyl-CoA + hydrogencarbonate <-> H+ + (S)-methylmalonyl-CoA + phosphate + ADP | cytosol | - | (F_serratus_M_contig587_16375_1) or (F_serratus_M_contig904_20468_1 and F_serratus_M_contig250_7988_1 and F_serratus_M_contig904_20470_1) or (F_serratus_M_contig301_9783_1) or (F_serratus_M_contig1195_1492_1) or (F_serratus_M_contig3075_9933_1) or (F_serratus_M_contig866_20030_1) or (F_serratus_M_contig407_12593_1 and F_serratus_M_contig407_12592_1) or (F_serratus_M_contig587_16375_1 and F_serratus_M_contig5_14782_1) | -
Carbonic acid hydro-lyase | hydrogencarbonate + H+ <-> CO2 + H2O | cytosol | - | (F_serratus_M_contig7365_18605_1 and F_serratus_M_contig759_18840_1 and F_serratus_M_contig759_18841_1) or (F_serratus_M_contig1007_168_1 and F_serratus_M_contig2867_9202_1 and F_serratus_M_contig1730_4661_1 and F_serratus_M_contig3020_9828_1 and F_serratus_M_contig2452_7805_1 and F_serratus_M_contig4870_14508_1 and F_serratus_M_contig1730_4660_1 and F_serratus_M_contig6498_17453_1 and F_serratus_M_contig1164_1354_1 and F_serratus_M_contig1457_3231_1 and F_serratus_M_contig5189_15197_1) or (F_serratus_M_contig225_7042_1) or (F_serratus_M_contig3611_11544_1) or (F_serratus_M_contig3963_12317_1 and F_serratus_M_contig6820_17880_1 and F_serratus_M_contig2971_9602_1 and F_serratus_M_contig360_11515_1 and F_serratus_M_contig535_15438_1 and F_serratus_M_contig535_15437_1 and F_serratus_M_contig889_20262_1 and F_serratus_M_contig3368_10782_1 and F_serratus_M_contig2971_9601_1 and F_serratus_M_contig2971_9599_1 and F_serratus_M_contig535_15439_1 and F_serratus_M_contig2475_7873_1 and F_serratus_M_contig360_11516_1 and F_serratus_M_contig889_20260_1 and F_serratus_M_contig263_8450_1 and F_serratus_M_contig3027_9836_1 and F_serratus_M_contig225_7038_1 and F_serratus_M_contig225_7042_1 and F_serratus_M_contig889_20261_1 and F_serratus_M_contig2897_9271_1) or (F_serratus_M_contig3963_12317_1 and F_serratus_M_contig6820_17880_1 and F_serratus_M_contig2971_9602_1 and F_serratus_M_contig360_11515_1 and F_serratus_M_contig535_15438_1 and F_serratus_M_contig535_15437_1 and F_serratus_M_contig889_20262_1 and F_serratus_M_contig3368_10782_1 and F_serratus_M_contig2971_9601_1 and F_serratus_M_contig2971_9599_1 and F_serratus_M_contig535_15439_1 and F_serratus_M_contig2475_7873_1 and F_serratus_M_contig360_11516_1 and F_serratus_M_contig889_20260_1 and F_serratus_M_contig263_8450_1 and F_serratus_M_contig3027_9836_1 and F_serratus_M_contig225_7038_1 and F_serratus_M_contig889_20261_1 and F_serratus_M_contig2897_9271_1) or (F_serratus_M_contig277_8905_1) or (F_serratus_M_contig759_18841_1 and F_serratus_M_contig759_18840_1 and F_serratus_M_contig7365_18605_1 and F_serratus_M_contig3611_11544_1) or (F_serratus_M_contig3963_12317_1) or (F_serratus_M_contig263_8450_1 and F_serratus_M_contig535_15438_1 and F_serratus_M_contig535_15437_1 and F_serratus_M_contig6820_17880_1 and F_serratus_M_contig535_15439_1) or (F_serratus_M_contig759_18840_1) or (F_serratus_M_contig889_20262_1) or (F_serratus_M_contig360_11515_1 and F_serratus_M_contig2971_9601_1 and F_serratus_M_contig3027_9836_1 and F_serratus_M_contig889_20261_1 and F_serratus_M_contig2475_7873_1) or (F_serratus_M_contig2971_9602_1 and F_serratus_M_contig3368_10782_1 and F_serratus_M_contig2971_9599_1 and F_serratus_M_contig360_11516_1 and F_serratus_M_contig889_20260_1 and F_serratus_M_contig2897_9271_1) or (F_serratus_M_contig2867_9202_1 and F_serratus_M_contig3020_9828_1) or (F_serratus_M_contig225_7038_1) or (F_serratus_M_contig2452_7805_1 and F_serratus_M_contig1730_4660_1 and F_serratus_M_contig4870_14508_1 and F_serratus_M_contig1164_1354_1 and F_serratus_M_contig1457_3231_1 and F_serratus_M_contig5189_15197_1) or (F_serratus_M_contig759_18841_1) or (F_serratus_M_contig468_14073_1) | -
biotin carboxylase | hydrogencarbonate + a [biotin carboxyl-carrier-protein dimer]-N6-biotinyl-L-lysine + ATP -> phosphate + a [carboxyl-carrier protein dimer]-N6-carboxybiotinyl-L-lysine + ADP + H+ | cytosol | - | (F_serratus_M_contig103_338_1) or (F_serratus_M_contig103_337_1) or (F_serratus_M_contig757_18824_1) or (F_serratus_M_contig115_1265_1) or (F_serratus_M_contig103_336_1) or (F_serratus_M_contig462_13973_1) or (F_serratus_M_contig5_14782_1) or (F_serratus_M_contig103_338_1 and F_serratus_M_contig103_336_1 and F_serratus_M_contig103_337_1 and F_serratus_M_contig115_1266_1 and F_serratus_M_contig115_1265_1) or (F_serratus_M_contig587_16375_1) or (F_serratus_M_contig1622_4120_1) or (F_serratus_M_contig261_8399_1) or (F_serratus_M_contig115_1266_1 and F_serratus_M_contig103_336_1 and F_serratus_M_contig115_1265_1 and F_serratus_M_contig103_338_1) or (F_serratus_M_contig115_1266_1 and F_serratus_M_contig115_1265_1) | -
RXN0-5055 | acetyl-CoA + a [carboxyl-carrier protein dimer]-N6-carboxybiotinyl-L-lysine -> malonyl-CoA + a [biotin carboxyl-carrier-protein dimer]-N6-biotinyl-L-lysine | cytosol | - | (F_serratus_M_contig103_338_1) or (F_serratus_M_contig462_13973_1) or (F_serratus_M_contig301_9783_1) or (F_serratus_M_contig103_336_1) or (F_serratus_M_contig757_18824_1) or (F_serratus_M_contig1195_1492_1) or (F_serratus_M_contig5185_15177_1) or (F_serratus_M_contig115_1265_1) or (F_serratus_M_contig4151_12830_1) or (F_serratus_M_contig904_20468_1 and F_serratus_M_contig250_7988_1 and F_serratus_M_contig904_20470_1) or (F_serratus_M_contig115_1266_1 and F_serratus_M_contig103_336_1 and F_serratus_M_contig115_1265_1 and F_serratus_M_contig103_338_1) or (F_serratus_M_contig407_12593_1 and F_serratus_M_contig407_12592_1) or (F_serratus_M_contig115_1266_1 and F_serratus_M_contig115_1265_1) or (F_serratus_M_contig866_20030_1) or (F_serratus_M_contig103_337_1) or (F_serratus_M_contig103_338_1 and F_serratus_M_contig103_336_1 and F_serratus_M_contig103_337_1 and F_serratus_M_contig115_1266_1 and F_serratus_M_contig115_1265_1) or (F_serratus_M_contig3075_9933_1) | -

Genes: F_serratus_M_contig1074_710_1, F_serratus_M_contig1809_4988_1, F_serratus_M_contig2859_9191_1, F_serratus_M_contig137_2697_1, F_serratus_M_contig72_18412_1, F_serratus_M_contig429_13158_1, F_serratus_M_contig3321_10672_1, F_serratus_M_contig24_7622_1, F_serratus_M_contig5570_15851_1, F_serratus_M_contig6923_18027_1, F_serratus_M_contig103_338_1, F_serratus_M_contig103_337_1, F_serratus_M_contig757_18824_1, F_serratus_M_contig115_1265_1, F_serratus_M_contig103_336_1, F_serratus_M_contig462_13973_1, F_serratus_M_contig5_14782_1, F_serratus_M_contig115_1266_1, F_serratus_M_contig587_16375_1, F_serratus_M_contig1622_4120_1, F_serratus_M_contig261_8399_1, F_serratus_M_contig187_5343_1, F_serratus_M_contig694_18042_1, F_serratus_M_contig170_4532_1, F_serratus_M_contig606_16756_1, F_serratus_M_contig773_18993_1, F_serratus_M_contig607_16771_1, F_serratus_M_contig1248_1880_1, F_serratus_M_contig544_15613_1, F_serratus_M_contig820_19615_1, F_serratus_M_contig904_20468_1, F_serratus_M_contig250_7988_1, F_serratus_M_contig904_20470_1, F_serratus_M_contig301_9783_1, F_serratus_M_contig1195_1492_1, F_serratus_M_contig3075_9933_1, F_serratus_M_contig866_20030_1, F_serratus_M_contig407_12593_1, F_serratus_M_contig407_12592_1, F_serratus_M_contig201_6047_1, F_serratus_M_contig46_13909_1, F_serratus_M_contig1257_1915_1, F_serratus_M_contig632_17182_1, F_serratus_M_contig1086_797_1, F_serratus_M_contig251_8015_1, F_serratus_M_contig95_20843_1, F_serratus_M_contig965_20969_1, F_serratus_M_contig5185_15177_1, F_serratus_M_contig4151_12830_1, F_serratus_M_contig7365_18605_1, F_serratus_M_contig759_18840_1, F_serratus_M_contig759_18841_1, F_serratus_M_contig1007_168_1, F_serratus_M_contig2867_9202_1, F_serratus_M_contig1730_4661_1, F_serratus_M_contig3020_9828_1, F_serratus_M_contig2452_7805_1, F_serratus_M_contig4870_14508_1, F_serratus_M_contig1730_4660_1, F_serratus_M_contig6498_17453_1, F_serratus_M_contig1164_1354_1, F_serratus_M_contig1457_3231_1, F_serratus_M_contig5189_15197_1, F_serratus_M_contig225_7042_1, F_serratus_M_contig3611_11544_1, F_serratus_M_contig3963_12317_1, F_serratus_M_contig6820_17880_1, F_serratus_M_contig2971_9602_1, F_serratus_M_contig360_11515_1, F_serratus_M_contig535_15438_1, F_serratus_M_contig535_15437_1, F_serratus_M_contig889_20262_1, F_serratus_M_contig3368_10782_1, F_serratus_M_contig2971_9601_1, F_serratus_M_contig2971_9599_1, F_serratus_M_contig535_15439_1, F_serratus_M_contig2475_7873_1, F_serratus_M_contig360_11516_1, F_serratus_M_contig889_20260_1, F_serratus_M_contig263_8450_1, F_serratus_M_contig3027_9836_1, F_serratus_M_contig225_7038_1, F_serratus_M_contig889_20261_1, F_serratus_M_contig2897_9271_1, F_serratus_M_contig277_8905_1, F_serratus_M_contig468_14073_1

Subsystem: 3-hydroxypropanoate/4-hydroxybutanate cycle